Organism: Trifolium pratense
Source: MapMan bin assignment (PLAZA 5.0)

Genes assigned to this bin (1):
- TPR.G36876

MapMan bin: RNA biosynthesis > RNA polymerase II-dependent transcription > transcription co-activation > MEDIATOR complex > tail module > component MED23
Identifier: 15.3.4.4.3.7
Parent bin: RNA biosynthesis > RNA polymerase II-dependent transcription > transcription co-activation > MEDIATOR complex > tail module
